Organism: Halopseudomonas phragmitis. Proteins placed by automatic annotation (unreviewed entries).

Sub-pathway: L-tryptophan from chorismate
Step 1 of 5: anthranilate synthase (EC 4.1.3.27). Genes: trpE (BVH74_06960, A0A1V0B3K2)
  chorismate + L-glutamine = anthranilate + pyruvate + L-glutamate + H(+) [RHEA:21732]
Step 2 of 5: anthranilate phosphoribosyltransferase (EC 2.4.2.18). Genes: trpD (BVH74_06970, A0A1V0B3J3)
  N-(5-phospho-beta-D-ribosyl)anthranilate + diphosphate = 5-phospho-alpha-D-ribose 1-diphosphate + anthranilate [RHEA:11768]
Step 3 of 5: phosphoribosylanthranilate isomerase (EC 5.3.1.24). Genes: trpF (BVH74_14715, A0A1V0B7L5)
  N-(5-phospho-beta-D-ribosyl)anthranilate = 1-(2-carboxyphenylamino)-1-deoxy-D-ribulose 5-phosphate [RHEA:21540]
Step 4 of 5: indole-3-glycerol-phosphate synthase (EC 4.1.1.48). Genes: trpC (BVH74_06975, A0A1V0B3P4)
  1-(2-carboxyphenylamino)-1-deoxy-D-ribulose 5-phosphate + H(+) = (1S,2R)-1-C-(indol-3-yl)glycerol 3-phosphate + CO2 + H2O [RHEA:23476]
Step 5 of 5: tryptophan synthase (EC 4.2.1.20). Genes: trpA (BVH74_04585, A0A1V0B2B6), trpB (BVH74_04580, A0A1V0B2F6), trpB (BVH74_14710, A0A1V0B7L7), trpA (BVH74_14705, A0A1V0B818)
  (1S,2R)-1-C-(indol-3-yl)glycerol 3-phosphate + L-serine = D-glyceraldehyde 3-phosphate + L-tryptophan + H2O [RHEA:10532]

Pathway: L-tryptophan biosynthesis (amino-acid biosynthesis) in Halopseudomonas phragmitis.
